EMBL GEMs Nocardia paucivorans NBRC 100373, a genome-scale metabolic model of Nocardia paucivorans NBRC 100373: subsystems with one or two reactions
The model file names no subsystems; reactions are grouped by the subsystem or pathway that their identifiers have in BiGG, VMH, KEGG or MetaCyc, so a group may be only a fragment of its pathway.

Benzoate degradation
- CoA + 3-Oxoadipyl-CoA → Acetyl-CoA + Succinyl-CoA in the cytosol. 3-oxoadipyl-CoA thiolase (EC 2.3.1.174), encoded by WP_040791754.1.

Urea cycle and metabolism of amino groups
- 4-Aminobutanal + H2O + NADP+ → 4-Aminobutanoate + 2 H+ + NADPH in the cytosol. 4-Aminobutyraldehyde:NAD+ oxidoreductase (EC 1.2.1.3), encoded by WP_040792028.1.

Aminosugars metabolism
- N-Acetyl-D-glucosamine 6-phosphate ⇌ N-Acetyl-D-glucosamine 1-phosphate in the cytosol. Phosphoacetylglucosamine mutase (EC 5.4.2.3), encoded by WP_040792079.1.

Propanoate metabolism
- ATP + CoA + Propionate (n-C3:0) → AMP + Propanoyl-CoA + Diphosphate in the cytosol. Acetyl-CoA synthase (propionate) (EC 6.2.1.17), encoded by WP_040788054.1 or WP_040792640.1 or WP_083873931.1.
- ATP + Bicarbonate + Propanoyl-CoA → ADP + H+ + (S)-Methylmalonyl-CoA + Phosphate in the cytosol. Propionyl-CoA carboxylase (EC 6.4.1.3), encoded by (WP_040788753.1 and WP_040792882.1) or (WP_040789901.1 and WP_083874700.1) or (WP_040792772.1 and WP_040792881.1) or (WP_040792881.1 and WP_040792882.1).

Purine synthesis
- Adenosine + GTP → AMP + GDP + H+ in the cytosol. Adenosine kinase, encoded by WP_040790052.1.
- Adenosine + DGTP → AMP + DGDP + H+ in the cytosol. Adenosine kinase, encoded by WP_040790052.1.

Transport of unknown mechanism
- Acetamide [extracellular space] ⇌ Acetamide [cytosol]. Acetamide transport, extracellular, no gene assigned.

Thiamine metabolism
- 5-amino-1-(5-phospho-D-ribosyl)imidazole + 2 H+ → 4-Amino-5-hydroxymethyl-2-methylpyrimidine + Glycolaldehyde + Phosphate in the cytosol. 4 amino 5 hydroxymethyl 2 methylpyrimidine synthetase, encoded by WP_040792873.1.

IMP Biosynthesis
- 5-amino-1-(5-phospho-D-ribosyl)imidazole + CO2 ⇌ 5-amino-1-(5-phospho-D-ribosyl)imidazole-4-carboxylate + H+ in the cytosol. Phosphoribosylaminoimidazole carboxylase (EC 4.1.1.21), encoded by (WP_040788896.1 and WP_040788897.1) or (WP_040788896.1 and WP_040791784.1).

Glycerolipid metabolism
- D-Glyceraldehyde + H+ + NADPH → Glycerol + NADP+ in the cytosol. Alcohol dehydrogenase  glycerol  NADP (EC 1.1.1.72), encoded by WP_040792719.1.
- D-Glyceraldehyde + H2O + NAD+ → (R)-Glycerate + 2 H+ + NADH in the cytosol. D-Glyceraldehyde dehydrogenase (EC 1.2.1.3), encoded by WP_040792028.1 or WP_051133319.1.

Ubiquinone Biosynthesis
- 2-Demethylmenaquinone 8 + S-Adenosyl-L-methionine + H+ → S-Adenosyl-L-homocysteine + Menaquinol 8 in the cytosol. S-adenosylmethione:2-demthylmenaquinone methyltransferase (menaquinone 8), encoded by WP_083874696.1.

Phenylalanine, tyrosine and tryptophan biosynthesis
- Chorismate + Ammonium → Anthranilate + H+ + H2O + Pyruvate in the cytosol. Anthranilate synthase 2 (EC 4.1.3.27), no gene assigned.

Alternate Carbon and Nitrogen source, Amines and Polyamines Metabolism
- Betaine aldehyde + H2O + NADP+ → Glycine betaine + 2 H+ + NADPH in the cytosol. Betaine-aldehyde dehydrogenase (EC 1.2.1.8), encoded by WP_051133319.1.

Starch and sucrose metabolism
- H2O + Cellobiose → 2 D-Glucose in the cytosol. Beta-glucosidase (EC 3.2.1.74), encoded by WP_040793670.1.

Cellulose Metabolism
- 2 H2O + Cellulose (n=6 repeating units) → 3 Cellobiose in the cytosol. Celluase, no gene assigned.

Folate biosynthesis
- Dihydroneopterin → Glycolaldehyde + 2 Amino 4 hydroxy 6 hydroxymethyl 7 8 dihydropteridine in the cytosol. Dihydroneopterin aldolase, no gene assigned.
- Chorismate + Ammonium → 4-amino-4-deoxychorismate + H2O in the cytosol. PABB (EC 2.6.1.85), encoded by WP_083874151.1.

UTP/CTP de novo Synthesis
- (S)-Dihydroorotate + Menaquinone 6 ⇌ Orotate + Menaquinol 6 in the cytosol. DHORD3 (EC 1.3.3.1), encoded by WP_040792579.1.

Riboflavin metabolism
- GTP + 3 H2O → Formate + 2 H+ + Diphosphate + 2 5 Diamino 6 hydroxy 4 5 phosphoribosylamino pyrimidine in the cytosol. GTP cyclohydrolase II, encoded by WP_040791050.1 or WP_040792387.1.
- H+ + H2O + 2 5 Diamino 6 hydroxy 4 5 phosphoribosylamino pyrimidine → 5-Amino-6-(5'-phosphoribosylamino)uracil + Ammonium in the cytosol. Diaminohydroxyphosphoribosylaminopyrimidine deaminase, no gene assigned.

Fatty acid synthesis
- 3 H+ + Malonyl-[acyl-carrier protein] + 2 NADPH + Octadecanoyl-ACP (n-C18:0ACP) → Acyl carrier protein + CO2 + H2O + 2 NADP+ + Eicosanoyl-ACP (n-C20:0) in the cytosol. Fatty acid biosynthesis (n-C20:0), no gene assigned.

Methane metabolism
- Formate + NAD+ → CO2 + NADH in the cytosol. Formate dehydrogenase (EC 1.2.1.2), encoded by WP_040789494.1 and WP_051132924.1.

Wood Ljungadhl Pathway
- CO2 + H+ + Ferredoxin (reduced form 4:2) → Formate + Ferredoxin (oxidized form 4:2) in the cytosol. Formate Dehydrogenase(Ferredoxin dependent), encoded by WP_051133100.1.

Photosynthesis
- H+ + NADP+ + 2 Reduced ferredoxin ⇌ NADPH + 2 Oxidized ferredoxin in the cytosol. Ferredoxin---NADP+ reductase (EC 1.18.1.2), no gene assigned.

Respiratory chain
- NADP+ + Reduced ferredoxin ⇌ H+ + NADPH + Oxidized ferredoxin in the cytosol. FRDO (EC 1.18.1.2), encoded by WP_040791083.1 and WP_083874478.1.

One carbon pool by folate
- 5,6,7,8-Tetrahydrofolate + S Aminomethyldihydrolipoylprotein → 5,10-Methylenetetrahydrofolate + Ammonium + Dihydrolipolprotein in the cytosol. Glycine cleavage complex (EC 2.1.2.10), encoded by WP_040790042.1.

Central Metabolism
- H+ + NADPH + Succinic semialdehyde ⇌ Gamma-hydroxybutyrate + NADP+ in the cytosol. Gamma-hydroxybutyrate dehydrogenase (NADPH) (EC 1.1.1.-, 1.1.1.), encoded by WP_040791836.1.

Glucan Metabolism
- 3 H2O + Beta-1,3/1,4-glucan (Barley, n=4, Glc beta1->3,4 Glc) → 4 D-Glucose in the cytosol. Glucan hydrolysis by beta-1,4- and beta-1,3 glucosidase, encoded by WP_040793670.1.
- 5 H2O + Beta-1,3/1,4-glucan (Barley, n=6, Glc beta1->3,4 Glc) → 6 D-Glucose in the cytosol. Glucan hydrolysis by beta-1,4- and beta-1,3 glucosidase, encoded by WP_040793670.1.

Glyoxylate and dicarboxylate metabolism
- Glycolate + O2 → Glyoxylate + Hydrogen peroxide in the cytosol. Glycolate oxidase (EC 1.1.3.15), encoded by WP_040788766.1 or WP_051133606.1.
- Glyoxylate + H2O + NAD+ → 2 H+ + NADH + Oxalate in the cytosol. Glyoxylate oxidase, encoded by WP_040792028.1 or WP_051133319.1.

Glycine, serine, alanine, and threonine metabolism
- L-2-Amino-3-oxobutanoate + CoA → Acetyl-CoA + Glycine in the cytosol. Glycine C acetyltransferase  irreversible (EC 2.3.1.37), encoded by WP_051133720.1.
- L-Homoserine + NAD+ ⇌ L-Aspartate 4-semialdehyde + H+ + NADH in the cytosol. HSDx (EC 1.1.1.3), encoded by WP_051132863.1.

Calvin cycle/Pentose phosphate pathway
- (R)-S-Lactoylglutathione ⇌ Reduced glutathione + Methylglyoxal in the cytosol. Glyoxalase I; Ni-dependent (EC 4.4.1.5), encoded by WP_040790858.1.

Glutathione metabolism
- 2 Reduced glutathione + Hydrogen peroxide → Oxidized glutathione + 2 H2O in the cytosol. Glutathione peridoxase (EC 1.11.1.9), encoded by WP_040791802.1.
- ATP + 2 H2O + 5-Oxoproline → ADP + L-Glutamate + H+ + Phosphate in the cytosol. 5-Oxoproline amidohydrolase (ATP-hydrolysing) (ir) (EC 3.5.2.9), encoded by WP_051132694.1 or WP_051133665.1.

Putative Transporters
- 3-hydroxycinnamic acid [extracellular space] + H+ [extracellular space] ⇌ 3-hydroxycinnamic acid [cytosol] + H+ [cytosol]. 3-hydroxycinnamic acid transport via proton symport, reversible, no gene assigned.
- 3-(3-hydroxy-phenyl)propionate [extracellular space] + H+ [extracellular space] ⇌ 3-(3-hydroxy-phenyl)propionate [cytosol] + H+ [cytosol]. 3-(3-hydroxyphenyl)propionate transport via proton symport, reversible, no gene assigned.

Butanoate metabolism
- CO2 + H2O ⇌ H+ + Bicarbonate in the cytosol. HCO3 equilibration reaction (EC 4.2.1.1), encoded by WP_040788183.1 or WP_040791113.1 or WP_040791377.1 (can also be spontaneous).

Tyrosine metabolism
- 2-Hydroxyhepta-2-4-dienedioate ⇌ 2-Oxohept-3-ene-1,7-dioate in the cytosol. 2-hydroxyhepta-2,4-diene-1,7-dioate isomerase, encoded by WP_040791472.1.

Channel-type facilitator
- Potassium [cytosol] + H+ [extracellular space] → H+ [cytosol] + Potassium [extracellular space]. Potassium transport out via proton antiport, encoded by WP_040790471.1 or WP_040792858.1 or WP_040792859.1 or WP_040792860.1 or WP_040792862.1.
- Nitrite [cytosol] → Nitrite [extracellular space]. Nitrite transport, extracellular, encoded by WP_040791725.1 or WP_083874568.1.

Laminarine Metabolism
- H2O + Laminaribiose → 2 D-Glucose in the cytosol. Laminaribiase, encoded by WP_040793670.1.

Fructose and mannose metabolism
- GTP + H+ + D-Mannose 1-phosphate → GDP-D-mannose + Diphosphate in the cytosol. Mannose 1 phosphate guanylyltransferase (EC 2.7.7.13), encoded by WP_040791789.1.
- NAD+ + D-Sorbitol → D-Fructose + H+ + NADH in the cytosol. D sorbitol dehydrogenase  D fructose producing (EC 1.1.1.15), encoded by WP_040789640.1.

Inositol phosphate metabolism
- D-Glucose 6-phosphate → 1D-myo-Inositol 1-phosphate in the cytosol. Myo Inositol 1 phosphate synthase (EC 5.5.1.4), encoded by WP_051133580.1.

1 2 Propanediol Catabolism
- CoA + NAD+ + Propanal ⇌ H+ + NADH + Propanoyl-CoA in the cytosol. Methylmalonate-semialdehyde dehydrogenase (propanol) (EC 1.2.1.87), encoded by WP_040788783.1.

Inositol Metabolism
- CoA + Malonate semialdehyde + NAD+ → Acetyl-CoA + CO2 + NADH in the cytosol. Methylmalonate-semialdehyde dehydrogenase (malonic semialdehyde) (EC 1.2.1.27), encoded by WP_040788783.1.

Sugar Metabolism
- Maltoheptaose → Maltooligosyltrehalose in the cytosol. MOTS, encoded by WP_051133026.1.
- H2O + Maltooligosyltrehalose → Maltopentaose + Trehalose in the cytosol. MOTH, no gene assigned.

Nicotinate and nicotinamide metabolism
- H+ + Nicotinate + 5-Phospho-alpha-D-ribose 1-diphosphate → Nicotinate D-ribonucleotide + Diphosphate in the cytosol. NAPRTase (EC 2.4.2.11), encoded by WP_083874033.1.

Other
- H+ + Ammonia ⇌ Ammonium in the cytosol. Ammomnium proton dissociation, spontaneous (no gene).

Biomass and maintenance functions
- ATP + H2O → ADP + H+ + Phosphate in the cytosol. Nucleoside-triphosphatase (ATP) (EC 3.6.4.9), encoded by WP_040791743.1 or WP_040792857.1 or WP_040792922.1.
- ATP + H2O → ADP + H+ + Phosphate in the cytosol. ATP maintenance requirement (EC 3.6.1.15, 3.6.1.3, 3.6.1.5), spontaneous (no gene).

Nitrite metabolism
- Nitrate + Reduced thioredoxin → H2O + Nitrite + Oxidized thioredoxin in the cytosol. NTRARz, encoded by WP_040792256.1.

Photorespiration/Glyoxylate Degredation
- H+ + Oxalate → CO2 + Formate in the cytosol. Oxalate decarboxylase (EC 4.1.1.2), encoded by WP_040792243.1.

Gluconeogenesis
- H+ + Pyruvate + Lipoamide → CO2 + S-Acetyldihydrolipoamide in the cytosol. Pyruvate dehydrogenase (lipoamide) (EC 1.2.4.1), encoded by WP_040792846.1 or (WP_040788778.1 and WP_051132831.1).
- CoA + S-Acetyldihydrolipoamide ⇌ Acetyl-CoA + Dihydrolipoamide in the cytosol. Pyruvate dehydrogenase (dihydrolipoamide) reversible (EC 2.3.1.12), no gene assigned.

Phenylalanine metabolism
- H+ + L-Phenylalanine → CO2 + Phenethylamine in the cytosol. L-Phenylalanine carboxy-lyase (EC 4.1.1.53), encoded by WP_051133428.1.
- H2O + O2 + Phenethylamine → Hydrogen peroxide + Ammonium + Phenylacetaldehyde in the cytosol. Phenethylamine oxidase (EC 1.4.3.6), no gene assigned.

Respiration
- ATP + Diphosphate → ADP + Inorganic triphosphate in the cytosol. Polyphosphate kinase, encoded by WP_040791463.1 or WP_040792822.1.
- ATP + Phosphate → ADP + Diphosphate in the cytosol. Polyphosphate kinase, encoded by WP_040792822.1.

CoA Biosynthesis
- D-4'-Phosphopantothenate + ATP + L-Cysteine → N-((R)-4-Phosphopantothenoyl)-L-cysteine + AMP + H+ + Diphosphate in the cytosol. 4'-Phosphopantothenate:L-cysteine ligase (EC 6.3.2.5), encoded by WP_051133175.1.

Vitamin B6 metabolism
- O2 + Pyridoxine → Hydrogen peroxide + Pyridoxal in the cytosol. Pyridoxine oxidase (EC 1.4.3.5), encoded by WP_040788531.1.

Pyridoxine Metabolism
- 2 Hydrogen peroxide + Pyridoxamine → 2 H2O + Ammonium + 0.5 O2 + Pyridoxal in the cytosol. Pyridoxal oxidase (EC 1.4.3.5), encoded by WP_040788531.1.

Nucleotides
- ATP + H+ + Sulfate → Adenosine 5'-phosphosulfate + Diphosphate in the cytosol. Sulfate adenylyltransferase (EC 2.7.7.4), encoded by WP_040790501.1 and WP_040790502.1.

Secondary transporters
- H+ [extracellular space] + D-Sorbitol [extracellular space] → H+ [cytosol] + D-Sorbitol [cytosol]. D sorbitol transport in via proton symport, no gene assigned.

Cofactor Metabolism
- Isochorismate + Succinic semialdehyde → 2-Succinyl-6-hydroxy-2,4-cyclohexadiene-1-carboxylate + Pyruvate in the cytosol. SHCHCS, encoded by WP_051133529.1.
- Fe2+ + Sirohydrochlorin 2 → 2 H+ + Siroheme in the cytosol. SHCHF2, encoded by WP_040791422.1.

Oxidoreduction of electron transfer metabolites
- H+ + NADPH + Succinyl-CoA ⇌ CoA + NADP+ + Succinic semialdehyde in the cytosol. Succinyl-coA reductase (NADPH) (EC 1.2.1.76), encoded by WP_040792141.1.

Cofactor and Prosthetic Group Metabolism
- Hydrogen peroxide + Reduced thioredoxin → 2 H2O + Oxidized thioredoxin in the cytosol. Hydrogen peroxide reductase (thioredoxin) (EC 1.11.1.16), encoded by (WP_040787704.1 and WP_051132905.1) or (WP_040790265.1 and WP_051132905.1).

Tryptophan metabolism
- 2-Oxoglutarate + L-Tryptophan ⇌ L-Glutamate + Indolepyruvate in the cytosol. Tryptophan transaminase (EC 2.6.1.27), encoded by WP_040788055.1.

Nucleotides and nucleic acids
- 2 H2O + O2 + Urate → Allantoin + CO2 + Hydrogen peroxide in the cytosol. Uricase (EC 1.7.3.3), no gene assigned.